L-threonine biosynthesis in Mucilaginibacter rubeus

Class: Amino-acid biosynthesis. Proteins placed by automatic annotation (unreviewed entries).

Sub-pathway: L-threonine from L-aspartate
Step 1 of 5: aspartate kinase (EC 2.7.2.4). Genes: DEO27_017015 (A0A5C1I118), DEO27_015030 (A0A5C1I253)
  L-aspartate + ATP = 4-phospho-L-aspartate + ADP [RHEA:23776]
Step 1 of 5: aspartate kinase (EC 2.7.2.4); homoserine dehydrogenase (EC 1.1.1.3). Genes: thrA (DEO27_025100, A0A5C1I6L9)
  L-aspartate + ATP = 4-phospho-L-aspartate + ADP [RHEA:23776]
  L-homoserine + NAD(+) = L-aspartate 4-semialdehyde + NADH + H(+) [RHEA:15757]
  L-homoserine + NADP(+) = L-aspartate 4-semialdehyde + NADPH + H(+) [RHEA:15761]
Step 2 of 5: aspartate-semialdehyde dehydrogenase (EC 1.2.1.11). Genes: asd (DEO27_001200, A0A5C1HVB9)
  L-aspartate 4-semialdehyde + phosphate + NADP(+) = 4-phospho-L-aspartate + NADPH + H(+) [RHEA:24284]
Step 3 of 5: homoserine dehydrogenase (EC 1.1.1.3). Genes: DEO27_010065 (A0A5C1HXR0)
  L-homoserine + NADP(+) = L-aspartate 4-semialdehyde + NADPH + H(+) [RHEA:15761]
Step 4 of 5: homoserine kinase (EC 2.7.1.39). Genes: thrB (DEO27_025105, A0A5C1I5E2)
  L-homoserine + ATP = O-phospho-L-homoserine + ADP + H(+) [RHEA:13985]
Step 5 of 5: threonine synthase (EC 4.2.3.1). Genes: thrC (DEO27_025110, A0A5C1I6Z0)
  O-phospho-L-homoserine + H2O = L-threonine + phosphate [RHEA:10840]
